Formaldehyde assimilation via RuMP pathway in Gracilibacillus salitolerans

Class: One-carbon metabolism. Proteins placed by automatic annotation (unreviewed entries).

Sub-pathway: D-fructose 6-phosphate from D-ribulose 5-phosphate and formaldehyde
Step 1 of 2: 3-hexulose-6-phosphate synthase (EC 4.1.2.43). Genes: hxlA (GI584_10025, A0A5Q2TJT6)
  D-ribulose 5-phosphate + formaldehyde = D-arabino-hex-3-ulose 6-phosphate [RHEA:25201]
